A KEGG organism pathway
Organism: Myotis yumanensis (Yuma myotis) (Eukaryotes > Animals > Mammals > Chiroptera)
Projected from a reference pathway through KEGG orthologs, so not all of it need apply to this organism.

Interactions and regulation (reference wiring, genes placed by orthology):
  Key: -> activation, -| inhibition, => induced expression, =| repressed expression, --- binding, -+- dissociation, ..> indirect effect, -/- lost interaction, ... state change.
  PRL -> PRLR
  PRLR -> JAK2
  JAK2 -> SHC1 group (SHC1, SHC2, SHC3, SHC4)
  SHC1 group -> SRC; GRB2
  SRC -> PIK3CD group (PIK3CD, PIK3CA, PIK3CB, PIK3R3, PIK3R1, PIK3R2)
  PIK3CD group -> Phosphatidylinositol-3,4,5-trisphosphate
  Phosphatidylinositol-3,4,5-trisphosphate -> AKT2/AKT3/AKT1
  AKT2/AKT3/AKT1 -| FOXO3 (phosphorylation)
  FOXO3 => GALT
  GRB2 -> SOS2/SOS1
  SOS2/SOS1 -> HRAS/KRAS/NRAS
  HRAS/KRAS/NRAS -> RAF1; MAPK10/MAPK9/MAPK8
  MAPK10/MAPK9/MAPK8 -> MAPK11 group (MAPK11, MAPK12, MAPK13, MAPK14)
  MAPK11 group -> MAPK1/MAPK3
  MAPK1/MAPK3 -> FOS (indirect effect)
  FOS => CCND1
  RAF1 -> MAP2K1/MAP2K2 (phosphorylation)
  RAF1 -> PIK3CD group
  RAF1 -> Phosphatidylinositol-3,4,5-trisphosphate
  AKT2/AKT3/AKT1 -| GSK3B (phosphorylation)
  GSK3B -| CCND1 (phosphorylation)
  MAP2K1/MAP2K2 -> MAPK1/MAPK3 (phosphorylation)
  JAK2 -> STAT1 group (STAT1, STAT3, STAT5B, 138994471 [STAT5A])
  STAT1 group => CCND1; CISH; TNFSF11; ELF5; LHCGR; ESR1/ESR2; IRF1; TH; PRLR; SLC2A2; GCK; CCND2; 139017652 [INS]/139018550 [INS]
  CISH -| PRLR
  SOCS1 group (SOCS1, SOCS2, SOCS3, SOCS4, SOCS5, SOCS7, SOCS6) -| JAK2; STAT1 group
  TNFSF11 -> TNFRSF11A
  TNFRSF11A -> NFKB1/RELA (indirect effect)
  NFKB1/RELA => CCND1
  CGA/LHB -> LHCGR
  LHCGR -> CYP17A1 (indirect effect)

Genes:
  TH (139018537): tyrosine 3-monooxygenase [K00501; EC 1.14.16.2]
  CYP17A1 (139021764): steroid 17alpha-monooxygenase / 17alpha-hydroxyprogesterone deacetylase [K00512; EC 1.14.14.19, 1.14.14.32]
  PIK3CD (139002846): (RefSeq) phosphatidylinositol 4,5-bisphosphate 3-kinase catalytic subunit delta isoform isoform X1 [K00922; EC 2.7.1.153]
  PIK3CA (139004081): (RefSeq) phosphatidylinositol 4,5-bisphosphate 3-kinase catalytic subunit alpha isoform [K00922; EC 2.7.1.153]
  PIK3CB (139022390): (RefSeq) phosphatidylinositol 4,5-bisphosphate 3-kinase catalytic subunit beta isoform isoform X1 [K00922; EC 2.7.1.153]
  GALT (139020495): UDPglucose--hexose-1-phosphate uridylyltransferase [K00965; EC 2.7.7.12]
  NFKB1 (138992969): nuclear factor NF-kappa-B p105 subunit [K02580]
  PIK3R3 (139003233): (RefSeq) phosphatidylinositol 3-kinase regulatory subunit gamma [K02649]
  PIK3R1 (139008634): (RefSeq) phosphatidylinositol 3-kinase regulatory subunit alpha isoform X1 [K02649]
  PIK3R2 (139011132): (RefSeq) phosphatidylinositol 3-kinase regulatory subunit beta [K02649]
  HRAS (139018599): (RefSeq) GTPase HRas isoform X1 [K02833]
  GSK3B (139003875): glycogen synthase kinase 3 beta [K03083; EC 2.7.11.26]
  SOS2 (139013792): son of sevenless [K03099]
  SOS1 (139019838): son of sevenless [K03099]
  LHCGR (139019414): lutropin-choriogonadotropic hormone receptor [K04248]
  GRB2 (138994590): (RefSeq) growth factor receptor-bound protein 2 isoform X1 [K04364]
  RAF1 (139022440): RAF proto-oncogene serine/threonine-protein kinase [K04366; EC 2.7.11.1]
  MAP2K1 (139013923): mitogen-activated protein kinase kinase 1 [K04368; EC 2.7.12.2]
  MAP2K2 (139010841): mitogen-activated protein kinase kinase 2 [K04369; EC 2.7.12.2]
  MAPK1 (138997965): mitogen-activated protein kinase 1/3 [K04371; EC 2.7.11.24]
  MAPK3 (139009286): mitogen-activated protein kinase 1/3 [K04371; EC 2.7.11.24]
  FOS (139011136): (RefSeq) LOW QUALITY PROTEIN: protein c-Fos [K04379]
  MAPK10 (138993863): mitogen-activated protein kinase 8/9/10 (c-Jun N-terminal kinase) [K04440; EC 2.7.11.24]
  MAPK9 (139011301): mitogen-activated protein kinase 8/9/10 (c-Jun N-terminal kinase) [K04440; EC 2.7.11.24]
  MAPK8 (139022111): mitogen-activated protein kinase 8/9/10 (c-Jun N-terminal kinase) [K04440; EC 2.7.11.24]
  MAPK11 (139005829): p38 MAP kinase [K04441; EC 2.7.11.24]
  MAPK12 (139007681): p38 MAP kinase [K04441; EC 2.7.11.24]
  MAPK13 (139012572): p38 MAP kinase [K04441; EC 2.7.11.24]
  MAPK14 (139012574): p38 MAP kinase [K04441; EC 2.7.11.24]
  JAK2 (139021235): Janus kinase 2 [K04447; EC 2.7.10.2]
  AKT2 (138997067): RAC serine/threonine-protein kinase [K04456; EC 2.7.11.1]
  AKT3 (138999269): RAC serine/threonine-protein kinase [K04456; EC 2.7.11.1]
  AKT1 (139008629): RAC serine/threonine-protein kinase [K04456; EC 2.7.11.1]
  CCND1 (139018840): G1/S-specific cyclin-D1 [K04503]
  139017652: insulin-like [K04526]
  139018550: insulin-like [K04526]
  STAT3 (138994394): signal transducer and activator of transcription 3 [K04692]
  SOCS1 (139008239): suppressor of cytokine signaling 1 [K04694]
  SOCS2 (139006844): suppressor of cytokine signaling 2 [K04695]
  SOCS3 (138993705): suppressor of cytokine signaling 3 [K04696]
  SOCS4 (139013171): suppressor of cytokine signaling 4 [K04697]
  SOCS5 (139019875): suppressor of cytokine signaling 5 [K04698]
  SOCS7 (138993736): suppressor of cytokine signaling 6/7 [K04699]
  SOCS6 (139013942): suppressor of cytokine signaling 6/7 [K04699]
  CISH (138992298): cytokine inducible SH2-containing protein [K04701]
  RELA (139018756): transcription factor p65 [K04735]
  PRLR (139008525): prolactin receptor [K05081]
  TNFRSF11A (139013482): tumor necrosis factor receptor superfamily member 11A [K05147]
  PRL (139001908): prolactin [K05439]
  TNFSF11 (139005049): tumor necrosis factor ligand superfamily member 11 [K05473]
  SRC (139013872): (RefSeq) proto-oncogene tyrosine-protein kinase Src isoform X1 [K05704; EC 2.7.10.2]
  SHC1 (138995395): SHC-transforming protein 1 [K06279]
  SLC2A2 (139004100): MFS transporter, SP family, solute carrier family 2 (facilitated glucose transporter), member 2 [K07593]
  KRAS (139007267): (RefSeq) GTPase KRas isoform X1 [K07827]
  NRAS (138995405): (RefSeq) GTPase NRas [K07828]
  LHB (138999915): lutropin subunit beta [K08521]
  CGA (139013124): glycoprotein hormones alpha chain [K08522]
  ESR1 (139012080): estrogen receptor alpha [K08550]
  ESR2 (139012533): estrogen receptor beta [K08551]
  FOXO3 (139012279): forkhead box protein O3 [K09408]
  IRF1 (139010502): interferon regulatory factor 1 [K09444]
  CCND2 (139006830): G1/S-specific cyclin-D2 [K10151]
  STAT1 (139014871): signal transducer and activator of transcription 1 [K11220]
  138994471: signal transducer and activator of transcription 5A [K11223]
  STAT5B (138994472): signal transducer and activator of transcription 5B [K11224]
  GCK (139016614): glucokinase [K12407; EC 2.7.1.2]
  ELF5 (139018860): E74-like factor 5 [K17101]
  SHC2 (139010728): SHC-transforming protein 2 [K17447]
  SHC3 (138998810): SHC-transforming protein 3 [K17448]
  SHC4 (139015564): SHC-transforming protein 4 [K17449]

This pathway is Prolactin signaling pathway - Myotis yumanensis (Yuma myotis).
KEGG pathway myum04917
Class: Organismal Systems > Endocrine system
